Organism: Davidia involucrata
Source: MapMan bin assignment (PLAZA 5.0)

Genes assigned to this bin (14):
Dinv06440, Dinv09420, Dinv12161, Dinv12737, Dinv15254, Dinv18384, Dinv26802, Dinv32325, Dinv32476, Dinv36048, Dinv37444, Dinv39387, Dinv39950, Dinv43811

MapMan bin: RNA biosynthesis > transcriptional regulation > transcription factor (BZR)
Identifier: 15.5.37
Parent bin: RNA biosynthesis > transcriptional regulation
